# Protein processing in endoplasmic reticulum - Vreelandella sp. SM1641
KEGG pathway vrs04141
Organism: Vreelandella sp. SM1641 (Prokaryotes > Bacteria > other Gammaproteobacteria > Vreelandella)
Derived from the reference map by orthology, which does not show that the pathway is active here.
Class: Genetic Information Processing > Folding, sorting and degradation

## Genes
* htpG (V8F66_08155): (GenBank) molecular chaperone HtpG [K04079]
* V8F66_09695: Hsp20/alpha crystallin family protein [K13993]
* V8F66_18460: Hsp20/alpha crystallin family protein [K13993]
